A KEGG organism pathway
Organism: Saimiri boliviensis boliviensis (Bolivian squirrel monkey) (Eukaryotes > Animals > Mammals > Primates)
The steps and any description are KEGG's general ones. This genome's genes are matched to them by orthology.

[Interactions and regulation (reference wiring, genes placed by orthology)]
* LAMA2/LAMA1 binds DAG1.
* DAG1 binds DAG1.
* DAG1 binds DMD and the complex of SGCD + SGCG/SGCZ + SGCB + SGCA/SGCE.
* DMD binds ACTB group (ACTB, ACTG1, 101050060 [ACTB_G1], 104651678 [ACTB_G1]).
* The complex of ITGA1 group (ITGA1, ITGA2, ITGA2B, ITGA3, ITGA4, ITGA5, ITGA6, ITGA7, ITGA8, ITGA9, ITGA10, ITGA11, ITGAV) + ITGB1 group (ITGB1, ITGB3, ITGB4, ITGB5, ITGB6, ITGB7, ITGB8) binds ACTB group.
* SSPN binds the complex of SGCD + SGCG/SGCZ + SGCB + SGCA/SGCE.
* CAV3 binds NOS1.
* NOS1 binds the complex of SNTB1/SNTB2/101029687 [SNTA] + DTNA + DMD.
* GNAS/104652116 [GNAS] activates ADCY1 group (ADCY1, ADCY2, ADCY3, ADCY4, ADCY5, ADCY6, ADCY7, ADCY8, ADCY9).
* ADCY1 group activates 3',5'-Cyclic AMP.
* 3',5'-Cyclic AMP activates PRKACA group (PRKACA, PRKACG, PRKACB, 101034152 [PKA]).
* PRKACA group activates CACNA1C group (CACNA1C, CACNA1D, CACNA1F, CACNA1S, CACNB1, CACNB2, CACNB3, CACNB4, CACNA2D1, CACNA2D2, CACNA2D3, CACNA2D4, CACNG1, CACNG2, CACNG3, CACNG4, CACNG5, CACNG6, CACNG7, CACNG8) and RYR2 by phosphorylation.
* PRKACA group inhibits PLN by phosphorylation.
* PLN inhibits ATP2A3/ATP2A1/ATP2A2.
* TNNC1 binds TNNI3 and TNNT2.
* TNNT2 binds TNNI3 and TPM1 group (TPM1, TPM2, TPM3, TPM4, 101040194 [TPM3], 101052248 [TPM3], 101052619 [TPM3], 104651778 [TPM4]).
* TNNI3 binds ACTC1.
* ACTC1 binds TPM1 group and MYH7/MYH6.
* MYH7/MYH6 binds MYL3 and MYL2.
* MYBPC3 binds MYH7/MYH6.

[Genes]
* TNF (101031357): tumor necrosis factor isoform X2 [K03156]
* 101034152: cAMP-dependent protein kinase catalytic subunit gamma-like [K04345; EC 2.7.11.11]
* PRKACA (101036705): cAMP-dependent protein kinase catalytic subunit alpha isoform X1 [K04345; EC 2.7.11.11]
* PRKACG (101043989): cAMP-dependent protein kinase catalytic subunit gamma isoform X1 [K04345; EC 2.7.11.11]
* PRKACB (101047300): cAMP-dependent protein kinase catalytic subunit beta isoform X1 [K04345; EC 2.7.11.11]
* GNAS (101043452): guanine nucleotide-binding protein G(s) subunit alpha isoforms XLas isoform X1 [K04632]
* 104652116: neuroendocrine secretory protein 55 [K04632]
* CACNA1C (101040048): voltage-dependent L-type calcium channel subunit alpha-1C isoform X1 [K04850]
* CACNA1D (101043152): voltage-dependent L-type calcium channel subunit alpha-1D isoform X1 [K04851]
* CACNA1F (101034685): voltage-dependent L-type calcium channel subunit alpha-1F [K04853]
* CACNA1S (101042219): voltage-dependent L-type calcium channel subunit alpha-1S [K04857]
* CACNA2D1 (101053043): voltage-dependent calcium channel subunit alpha-2/delta-1 [K04858]
* CACNA2D2 (101041145): voltage-dependent calcium channel subunit alpha-2/delta-2 isoform X1 [K04859]
* CACNA2D3 (101040923): voltage-dependent calcium channel subunit alpha-2/delta-3 [K04860]
* CACNA2D4 (101038775): voltage-dependent calcium channel subunit alpha-2/delta-4 [K04861]
* CACNB1 (101048339): voltage-dependent L-type calcium channel subunit beta-1 isoform X2 [K04862]
* CACNB2 (101048438): voltage-dependent L-type calcium channel subunit beta-2 isoform X7 [K04863]
* CACNB3 (101040084): voltage-dependent L-type calcium channel subunit beta-3 isoform X2 [K04864]
* CACNB4 (101031728): voltage-dependent L-type calcium channel subunit beta-4 isoform X1 [K04865]
* CACNG1 (101039173): voltage-dependent calcium channel gamma-1 subunit [K04866]
* CACNG2 (101035489): voltage-dependent calcium channel gamma-2 subunit [K04867]
* CACNG3 (101040136): voltage-dependent calcium channel gamma-3 subunit [K04868]
* CACNG4 (101046332): voltage-dependent calcium channel gamma-4 subunit [K04869]
* CACNG5 (101038867): voltage-dependent calcium channel gamma-5 subunit [K04870]
* CACNG6 (101031975): voltage-dependent calcium channel gamma-6 subunit [K04871]
* CACNG7 (101032298): voltage-dependent calcium channel gamma-7 subunit [K04872]
* CACNG8 (101040452): voltage-dependent calcium channel gamma-8 subunit [K04873]
* RYR2 (101044099): ryanodine receptor 2 [K04962]
* IGF1 (101036963): insulin-like growth factor I isoform X3 [K05459]
* LAMA2 (101032961): laminin subunit alpha-2 isoform X1 [K05637]
* LAMA1 (101041079): laminin subunit alpha-1 [K05637]
* ACTB (101037287): actin, cytoplasmic 1 [K05692]
* ACTG1 (101049910): actin, cytoplasmic 2 [K05692]
* 101050060: actin, cytoplasmic 2-like isoform X1 [K05692]
* 104651678: actin, cytoplasmic 1-like [K05692]
* ITGB1 (101040620): integrin beta-1 isoform X1 [K05719]
* SLC8A1 (101042047): sodium/calcium exchanger 1 isoform X1 [K05849]
* SLC8A3 (101046902): sodium/calcium exchanger 3 isoform X1 [K05849]
* PLN (101053908): cardiac phospholamban [K05852]
* ATP2A3 (101036977): LOW QUALITY PROTEIN: sarcoplasmic/endoplasmic reticulum calcium ATPase 3 [K05853; EC 7.2.2.10]
* ATP2A1 (101049289): sarcoplasmic/endoplasmic reticulum calcium ATPase 1 [K05853; EC 7.2.2.10]
* ATP2A2 (101053869): sarcoplasmic/endoplasmic reticulum calcium ATPase 2 [K05853; EC 7.2.2.10]
* TNNC1 (101050687): troponin C, slow skeletal and cardiac muscles [K05865]
* DAG1 (101048670): dystroglycan 1 [K06265]
* ITGA2B (101031876): integrin alpha-IIb [K06476]
* ITGA1 (101041823): integrin alpha-1 [K06480]
* ITGA2 (101041311): integrin alpha-2 [K06481]
* ITGA3 (101050876): integrin alpha-3 [K06482]
* ITGA4 (101048275): integrin alpha-4 [K06483]
* ITGA5 (101043820): integrin alpha-5 [K06484]
* ITGA6 (101045102): integrin alpha-6 isoform X2 [K06485]
* ITGAV (101032614): integrin alpha-V [K06487]
* ITGB3 (101049562): integrin beta-3 isoform X1 [K06493]
* ITGB4 (101037393): integrin beta-4 [K06525]
* ITGA7 (101050387): integrin alpha-7 isoform X1 [K06583]
* ITGA8 (101043234): integrin alpha 8 [K06584]
* ITGA9 (101038034): integrin alpha 9 [K06585]
* ITGA10 (101040453): integrin alpha 10 [K06586]
* ITGA11 (101035789): integrin alpha 11 [K06587]
* ITGB5 (101029859): integrin beta-5 [K06588]
* ITGB6 (101045524): integrin beta-6 isoform X1 [K06589]
* ITGB7 (101028462): integrin beta-7 [K06590]
* ITGB8 (101039828): integrin beta-8 [K06591]
* 101033685: immunoglobulin heavy chain [K06856]
* 101040997: immunoglobulin heavy chain [K06856]
* 101041646: immunoglobulin heavy chain [K06856]
* 101054381: immunoglobulin heavy chain [K06856]
* DES (101045765): desmin [K07610]
* ADCY1 (101027981): adenylate cyclase type 1 isoform X1 [K08041; EC 4.6.1.1]
* ADCY2 (101043334): adenylate cyclase type 2 [K08042; EC 4.6.1.1]
* ADCY3 (101040601): adenylate cyclase type 3 [K08043; EC 4.6.1.1]
* ADCY4 (101044688): adenylate cyclase type 4 isoform X2 [K08044; EC 4.6.1.1]
* ADCY5 (101049747): adenylate cyclase type 5 isoform X1 [K08045; EC 4.6.1.1]
* ADCY6 (101037803): adenylate cyclase type 6 isoform X2 [K08046; EC 4.6.1.1]
* ADCY7 (101032672): adenylate cyclase type 7 isoform X1 [K08047; EC 4.6.1.1]
* ADCY8 (101034552): adenylate cyclase type 8 [K08048; EC 4.6.1.1]
* ADCY9 (101052034): adenylate cyclase type 9 isoform X2 [K08049; EC 4.6.1.1]
* TPM3 (101038731): tropomyosin alpha-3 chain isoform X1 [K09290]
* 101040194: tropomyosin alpha-3 chain-like isoform X1 [K09290]
* 101052248: tropomyosin alpha-3 chain-like isoform X1 [K09290]
* 101052619: tropomyosin alpha-3 chain-like isoform X1 [K09290]
* AGT (101040311): angiotensinogen [K09821]
* MYL2 (101050353): myosin regulatory light chain 2, ventricular/cardiac muscle isoform [K10351]
* DMD (101028672): dystrophin isoform X1 [K10366]
* TPM1 (101030800): tropomyosin alpha-1 chain isoform X6 [K10373]
* TPM2 (101051488): tropomyosin beta chain isoform X3 [K10374]
* TPM4 (101051580): tropomyosin alpha-4 chain isoform X1 [K10375]
* 104651778: LOW QUALITY PROTEIN: tropomyosin alpha-4 chain-like [K10375]
* TNNI3 (101046410): troponin I, cardiac muscle isoform X1 [K12044]
* TNNT2 (101044562): troponin T, cardiac muscle isoform X3 [K12045]
* ACTC1 (101037742): actin, alpha cardiac muscle 1 [K12314]
* SGCD (101049884): delta-sarcoglycan [K12563]
* SGCG (101052272): gamma-sarcoglycan [K12564]
* SGCA (101051194): alpha-sarcoglycan [K12565]
* SGCB (101034439): beta-sarcoglycan [K12566]
* 101030681: LOW QUALITY PROTEIN: titin [K12567; EC 2.7.11.1]
* 104650071: titin-like [K12567; EC 2.7.11.1]
* MYBPC3 (101028426): myosin-binding protein C, cardiac-type [K12568]
* EMD (101039466): emerin [K12569]
* LMNA (101052183): lamin [K12641]
* MYL3 (101033364): myosin light chain 3 [K12749]
* CAV3 (101051489): caveolin-3 [K12959]
* NOS1 (101034544): nitric oxide synthase, brain [K13240; EC 1.14.13.39]
* TGFB1 (101047980): transforming growth factor beta-1 isoform X2 [K13375]
* TGFB2 (101044624): transforming growth factor beta-2 isoform X2 [K13376]
* TGFB3 (101048819): transforming growth factor beta-3 isoform X1 [K13377]
* MYH7 (101027633): myosin-7 [K17751]
* MYH6 (101027939): myosin-6 [K17751]
* SSPN (101049044): sarcospan [K22194]
* 101029687: alpha-syntrophin [K24063]
* SNTB1 (101044633): beta-syntrophin [K24064]
* SNTB2 (101048811): beta-syntrophin [K24064]
* DTNA (101028148): dystrobrevin alpha [K26998]
* SGCE (101046048): epsilon-sarcoglycan [K27061]
* SGCZ (101038682): zeta-sarcoglycan [K27062]

The pathway described above: Dilated cardiomyopathy - Saimiri boliviensis boliviensis (Bolivian squirrel monkey)
KEGG pathway sbq05414
Class: Human Diseases > Cardiovascular disease
